# ABC transporters - Citrobacter freundii CFNIH1
KEGG pathway cfd02010
Organism: Citrobacter freundii CFNIH1 (Prokaryotes > Bacteria > Enterobacteria > Citrobacter)
The steps and any description are KEGG's general ones. This genome's genes are matched to them by orthology.
Class: Environmental Information Processing > Membrane transport

Interactions and regulation (reference wiring, genes placed by orthology)
Sulfate/Thiosulfate is linked to the complex of CFNIH1_23550 [cysA] + cysW + CFNIH1_23560 [cysU] + CFNIH1_23565 [cysP] (relation type not given).
Orthophosphate is linked to the complex of CFNIH1_06670 [pstB] + pstA + pstC + CFNIH1_06685 [pstS] (relation type not given).
L-Lysine/L-Arginine/L-Ornithine is linked to the complex of CFNIH1_23100 [argT] + CFNIH1_23090 [hisQ] + CFNIH1_23085 [hisM] + CFNIH1_23080 [hisP] (relation type not given).
L-Glutamine is linked to the complex of glnQ + glnP + glnH (relation type not given).
Orthophosphoric monoester is linked to the complex of CFNIH1_08195 [phnC] + CFNIH1_08185 [phnE] + CFNIH1_08190 [phnD] (relation type not given).
L-Histidine is linked to the complex of CFNIH1_23080 [hisP] + CFNIH1_23090 [hisQ] + CFNIH1_23085 [hisM] + CFNIH1_23095 [hisJ] (relation type not given).
Taurine is linked to the complex of tauB + CFNIH1_11915 [tauC] + tauA (relation type not given).
Alkanesulfonate is linked to the complex of ssuB + ssuC + CFNIH1_14750 [ssuA] (relation type not given).
L-Arginine is linked to the complex of CFNIH1_21755 [artP] + CFNIH1_21765 [artQ] + artM + CFNIH1_21760 [artI] + CFNIH1_21775 [artJ] (relation type not given).
L-Glutamate/L-Aspartate is linked to the complex of artP + CFNIH1_13400 [gltJ] + CFNIH1_13395 [gltK] + CFNIH1_13405 [gltI] (relation type not given).
Spermidine/Putrescine is linked to the complex of potA + potB + potC + potD (relation type not given).
Thiamine is linked to the complex of thiQ + thiP + tbpA (relation type not given).
Fe3+ is linked to the complex of fbpC/CFNIH1_21065 [afuC] + CFNIH1_11875 [afuB]/CFNIH1_21060 [afuB] + CFNIH1_11880 [afuA]/CFNIH1_21055 [afuA] (relation type not given).
Molybdate is linked to the complex of CFNIH1_13920 [modF] + modC + modB + modA/CFNIH1_17050 [modA] (relation type not given).
L-Cystine is linked to the complex of CFNIH1_20810 [tcyC] + CFNIH1_20815 [tcyB] + CFNIH1_20825 [tcyA] (relation type not given).
L-Amino acid is linked to the complex of CFNIH1_03575 [aapP] + CFNIH1_03570 [aapM] + CFNIH1_03565 [aapQ] + CFNIH1_03560 [aapJ] (relation type not given).
Lipoprotein is linked to the complex of lolD + CFNIH1_15675 [lolC_E_F]/CFNIH1_15685 [lolC_E_F] (relation type not given).
Putrescine is linked to the complex of CFNIH1_14425 [potI] + potG + CFNIH1_14410 [potF] + CFNIH1_14420 [potH] (relation type not given).
Lipopolysaccharide is linked to the complex of CFNIH1_03255 [lptB] + CFNIH1_09085 [lptG] + CFNIH1_09080 [lptF] (relation type not given).
Heme is linked to the complex of CFNIH1_15105 [ccmA]/CFNIH1_22615 [ccmA] + CFNIH1_15110 [ccmB]/CFNIH1_22610 [ccmB] + CFNIH1_15115 [ccmC]/CFNIH1_22605 [ccmC] (relation type not given).
Maltose/Maltodextrin is linked to the complex of CFNIH1_07850 [malK]/CFNIH1_18650 [msmX] + malG + malF + malE (relation type not given).
Betaine/Choline/L-Proline is linked to the complex of CFNIH1_00395 [proV] + CFNIH1_00400 [proW] + proX (relation type not given).
Betaine/Choline/L-Proline is linked to the complex of CFNIH1_21905 [opuA] + CFNIH1_21900 [opuBD]/CFNIH1_21910 [opuBD] + CFNIH1_21915 [opuC] (relation type not given).
Galactose oligosaccharide/Cyclomaltodextrin/Maltodextrin is linked to CFNIH1_07850 [malK]/CFNIH1_18650 [msmX] (relation type not given).
L-Valine/L-Leucine/L-Isoleucine is linked to the complex of livF + livG + livM + CFNIH1_04910 [livH] + CFNIH1_04915 [livK]/CFNIH1_04925 [livK] (relation type not given).
Melibiose/Raffinose/Isomaltotriose is linked to CFNIH1_18650 [msmX] (relation type not given).
Mannitol/D-Sorbitol is linked to CFNIH1_07850 [malK]/CFNIH1_18650 [msmX] (relation type not given).
D-Methionine is linked to the complex of metN/CFNIH1_12650 [metN]/CFNIH1_16885 [metN] + CFNIH1_10670 [metI]/CFNIH1_12655 [metI]/CFNIH1_16890 [metI] + metQ group (metQ, CFNIH1_06325 [metQ], CFNIH1_12645 [metQ], CFNIH1_16895 [metQ]) (relation type not given).
Urea is linked to the complex of CFNIH1_17665 [urtE] + CFNIH1_17660 [urtD] + CFNIH1_17655 [urtC] + CFNIH1_17650 [urtB] + CFNIH1_17645 [urtA] (relation type not given).
Sucrose/Maltose/alpha,alpha-Trehalose is linked to CFNIH1_18650 [msmX] (relation type not given).
Oligopeptide is linked to the complex of CFNIH1_19340 [oppF] + oppD + CFNIH1_19350 [oppC] + oppB + CFNIH1_14940 [oppA]/CFNIH1_18590 [oppA]/CFNIH1_19360 [oppA] (relation type not given).
Dipeptide/Heme/5-Aminolevulinate is linked to the complex of dppF + dppD + CFNIH1_05305 [dppC] + CFNIH1_05310 [dppB] + CFNIH1_05315 [dppA]/CFNIH1_18120 [dppA] (relation type not given).
alpha,alpha-Trehalose/Maltose is linked to CFNIH1_07850 [malK] (relation type not given).
Glutathione is linked to the complex of CFNIH1_14280 [gsiA] + CFNIH1_14295 [gsiD] + CFNIH1_14290 [gsiC] + CFNIH1_14285 [gsiB] (relation type not given).
Cellobiose is linked to CFNIH1_18650 [msmX] (relation type not given).
alpha-1,5-L-Arabinobiose/alpha-1,5-L-Arabinotriose/alpha-1,5-L-Arabinotetraose is linked to CFNIH1_18650 [msmX] (relation type not given).
Chitobiose is linked to CFNIH1_18650 [msmX] (relation type not given).
Phospholipid is linked to the complex of CFNIH1_03225 [mlaF]/CFNIH1_16320 [mlaF] + CFNIH1_03220 [mlaE]/CFNIH1_16325 [mlaE] + CFNIH1_03210 [mlaC] + CFNIH1_03215 [mlaD]/CFNIH1_16315 [mlaD] + CFNIH1_03205 [mlaB] (relation type not given).
Vitamin B12 is linked to the complex of CFNIH1_16660 [btuD] + CFNIH1_16650 [btuC] + CFNIH1_10480 [btuF] (relation type not given).
Coelichelin/Fe-enterobactin is linked to the complex of CFNIH1_13060 [fepB] + CFNIH1_13050 [fepD] + CFNIH1_13040 [fepC] + CFNIH1_13045 [fepG] (relation type not given).
Fe(III)hydroxamate is linked to the complex of CFNIH1_10450 [fhuD] + CFNIH1_10455 [fhuB] + CFNIH1_10445 [fhuC] (relation type not given).
D-Glucose/D-Mannose is linked to CFNIH1_18650 [msmX] (relation type not given).
Zinc cation is linked to the complex of znuC + znuB + znuA (relation type not given).
Fe2+/Manganese is linked to the complex of CFNIH1_00680 [sitB] + CFNIH1_00690 [sitD] + CFNIH1_00685 [sitC] + CFNIH1_00675 [sitA] (relation type not given).
L-Arabinose is linked to the complex of araG + araH + CFNIH1_20675 [araF] (relation type not given).
Methyl beta-D-galactoside is linked to the complex of CFNIH1_22035 [mglA] + mglC + CFNIH1_22040 [mglB] (relation type not given).
AI-2/D-Ribose/D-Xylose is linked to the complex of CFNIH1_00965 [rbsA]/CFNIH1_06790 [rbsA]/CFNIH1_08105 [rbsA] + rbsC/CFNIH1_00960 [rbsC]/CFNIH1_08100 [rbsC] + CFNIH1_00955 [rbsB]/CFNIH1_06800 [rbsB]/CFNIH1_08095 [rbsB] (relation type not given).
D-Galactofuranose is linked to the complex of CFNIH1_08760 [ytfQ] + CFNIH1_08765 [ytfR] + CFNIH1_08770 [ytfT]/CFNIH1_08775 [ytfT] (relation type not given).
Cobalt ion is linked to the complex of CFNIH1_21100 [cbiQ] + CFNIH1_21110 [cbiM] + cbiO + CFNIH1_21105 [cbiN] (relation type not given).
Nickel is linked to the complex of CFNIH1_21100 [cbiQ] + CFNIH1_21110 [cbiM] + cbiO (relation type not given).
sn-Glycerol 3-phosphate is linked to the complex of ugpC + CFNIH1_04870 [ugpE] + CFNIH1_04875 [ugpA] + CFNIH1_04880 [ugpB] (relation type not given).

Genes
CFNIH1_23565: thiosulfate transporter subunit [K02048]
CFNIH1_07180: sulfate transporter subunit [K23163]
CFNIH1_23560: sulfate/thiosulfate transporter subunit [K02046]
cysW (CFNIH1_23555): sulfate/thiosulfate transporter permease subunit [K02047]
CFNIH1_23550: sulfate/thiosulfate transporter subunit [K02045; EC 7.3.2.3]
tauA (CFNIH1_11905): taurine ABC transporter substrate-binding protein [K15551]
CFNIH1_11915: taurine transporter subunit [K15552]
tauB (CFNIH1_11910): taurine transporter ATP-binding subunit [K10831; EC 7.6.2.7]
CFNIH1_14750: alkanesulfonate transporter substrate-binding subunit [K15553]
ssuC (CFNIH1_14740): alkanesulfonate transporter permease subunit [K15554]
ssuB (CFNIH1_14735): aliphatic sulfonates transport ATP-binding subunit [K15555; EC 7.6.2.14]
modA (CFNIH1_13935): molybdate transporter [K02020]
CFNIH1_17050: molybdate ABC transporter substrate-binding protein [K02020]
modB (CFNIH1_13940): molybdate ABC transporter permease [K02018]
modC (CFNIH1_13945): molybdate transporter ATP-binding protein [K02017; EC 7.3.2.5]
CFNIH1_13920: molybdenum ABC transporter ATP-binding protein [K05776]
CFNIH1_11880: hypothetical protein [K02012]
CFNIH1_21055: iron ABC transporter substrate-binding protein [K02012]
CFNIH1_11875: iron ABC transporter permease [K02011]
CFNIH1_21060: iron ABC transporter permease [K02011]
fbpC (CFNIH1_11870): ferric transporter ATP-binding subunit [K02010; EC 7.2.2.7]
CFNIH1_21065: ABC transporter [K02010; EC 7.2.2.7]
tbpA (CFNIH1_10050): thiamine ABC transporter substrate-binding protein [K02064]
thiP (CFNIH1_10045): thiamine ABC transporter permease [K02063]
thiQ (CFNIH1_10040): thiamine ABC transporter ATP-binding protein [K02062; EC 7.6.2.15]
potD (CFNIH1_15700): spermidine/putrescine ABC transporter substrate-binding protein [K11069]
potC (CFNIH1_15705): spermidine/putrescine ABC transporter permease [K11070]
potB (CFNIH1_15710): spermidine/putrescine ABC transporter permease [K11071]
potA (CFNIH1_15715): putrescine/spermidine ABC transporter ATPase [K11072; EC 7.6.2.11]
CFNIH1_14410: spermidine/putrescine ABC transporter substrate-binding protein [K11073]
CFNIH1_14425: spermidine/putrescine ABC transporter permease [K11074]
CFNIH1_14420: spermidine/putrescine ABC transporter permease [K11075]
potG (CFNIH1_14415): putrescine transporter ATP-binding subunit [K11076; EC 7.6.2.16]
proX (CFNIH1_00405): glycine/betaine ABC transporter substrate-binding protein [K02002]
CFNIH1_00400: glycine/betaine ABC transporter permease [K02001]
CFNIH1_00395: glycine/betaine ABC transporter ATP-binding protein [K02000; EC 7.6.2.9]
CFNIH1_21915: osmoprotectant uptake system substrate-binding protein [K05845]
CFNIH1_21900: osmoprotectant uptake system permease [K05846]
CFNIH1_21910: osmoprotectant uptake system permease [K05846]
CFNIH1_21905: ATP-binding protein [K05847; EC 7.6.2.9]
malE (CFNIH1_07845): sugar ABC transporter substrate-binding protein [K10108]
malF (CFNIH1_07840): maltose transporter membrane protein [K10109]
malG (CFNIH1_07835): maltose transporter permease [K10110]
CFNIH1_07850: maltose/maltodextrin transporter ATP-binding protein [K10111; EC 7.5.2.-]
CFNIH1_18650: sugar ABC transporter ATP-binding protein [K10112; EC 7.5.2.-]
CFNIH1_03210: ABC transporter substrate-binding protein [K07323]
CFNIH1_03215: phospholipid ABC transporter substrate-binding protein [K02067]
CFNIH1_16315: organic solvent ABC transporter substrate-binding protein [K02067]
CFNIH1_03220: ABC transporter permease [K02066]
CFNIH1_16325: ABC transporter permease [K02066]
CFNIH1_03205: phospholipid ABC transporter substrate-binding protein [K07122]
CFNIH1_03225: ABC transporter ATP-binding protein [K02065]
CFNIH1_16320: iron ABC transporter ATP-binding protein [K02065]
CFNIH1_00955: LacI family transcriptional regulator [K10439]
CFNIH1_06800: D-ribose transporter subunit RbsB [K10439]
CFNIH1_08095: transcriptional regulator [K10439]
CFNIH1_00960: ribose ABC transporter permease [K10440]
rbsC (CFNIH1_06795): ribose ABC transporter permease [K10440]
CFNIH1_08100: ribose ABC transporter permease [K10440]
CFNIH1_00965: D-ribose transporter ATP-binding protein [K10441; EC 7.5.2.7]
CFNIH1_06790: sugar ABC transporter ATP-binding protein [K10441; EC 7.5.2.7]
CFNIH1_08105: D-ribose transporter ATP-binding protein [K10441; EC 7.5.2.7]
CFNIH1_06785: D-ribose pyranase [K06726; EC 5.4.99.62]
CFNIH1_20675: sugar ABC transporter substrate-binding protein [K10537]
araH (CFNIH1_20665): L-arabinose transporter permease [K10538]
araG (CFNIH1_20670): L-arabinose transporter ATP-binding protein [K10539; EC 7.5.2.12]
CFNIH1_08760: sugar ABC transporter substrate-binding protein [K23508]
CFNIH1_08770: sugar ABC transporter permease [K23509]
CFNIH1_08775: ABC transporter permease [K23509]
CFNIH1_08765: sugar ABC transporter ATP-binding protein [K10820; EC 7.5.2.9]
CFNIH1_22040: sugar ABC transporter substrate-binding protein [K10540]
mglC (CFNIH1_22030): beta-methylgalactoside transporter permease [K10541]
CFNIH1_22035: sugar ABC transporter ATP-binding protein [K10542; EC 7.5.2.11]
CFNIH1_04880: glycerol-3-phosphate ABC transporter substrate-binding protein [K05813]
CFNIH1_04875: glycerol-3-phosphate transporter permease [K05814]
CFNIH1_04870: glycerol-3-phosphate transporter membrane protein [K05815]
ugpC (CFNIH1_04865): glycerol-3-phosphate transporter ATP-binding subunit [K05816; EC 7.6.2.10]
CFNIH1_06685: phosphate ABC transporter substrate-binding protein [K02040]
pstC (CFNIH1_06680): phosphate transporter permease subunit PstC [K02037]
pstA (CFNIH1_06675): phosphate transporter permease subunit PtsA [K02038]
CFNIH1_06670: phosphate ABC transporter ATP-binding protein [K02036; EC 7.3.2.1]
CFNIH1_08190: alkylphosphonate ABC transporter substrate-binding protein [K02044]
CFNIH1_08185: phosphonate ABC transporter permease [K02042]
CFNIH1_08195: phosphonate ABC transporter ATP-binding protein [K02041; EC 7.3.2.2]
CFNIH1_23100: histidine ABC transporter substrate-binding protein HisJ [K10013]
CFNIH1_23085: amino acid ABC transporter permease [K10015]
CFNIH1_23090: amino acid ABC transporter permease [K10016]
CFNIH1_23080: amino acid transporter [K10017; EC 7.4.2.1]
CFNIH1_23095: histidine ABC transporter substrate-binding protein HisJ [K10014]
glnH (CFNIH1_14165): glutamine ABC transporter substrate-bindnig protein [K10036]
glnP (CFNIH1_14160): glutamine ABC transporter permease [K10037]
glnQ (CFNIH1_14155): glutamine ABC transporter ATP-binding protein [K10038; EC 7.4.2.1]
CFNIH1_21775: arginine ABC transporter substrate-binding protein [K09996]
CFNIH1_21760: arginine ABC transporter substrate-binding protein [K09997]
artM (CFNIH1_21770): arginine transporter permease subunit ArtM [K09998]
CFNIH1_21765: arginine transporter permease subunit ArtQ [K09999]
CFNIH1_21755: arginine ABC transporter ATP-binding protein [K10000; EC 7.4.2.1]
CFNIH1_13405: amino acid transporter [K10001]
CFNIH1_13395: amino acid ABC transporter permease [K10002]
CFNIH1_13400: amino acid ABC transporter permease [K10003]
artP (CFNIH1_13390): arginine transporter ATP-binding subunit [K10004; EC 7.4.2.1]
CFNIH1_03560: amino acid ABC transporter substrate-binding protein [K09969]
CFNIH1_03565: amino acid ABC transporter permease [K09970]
CFNIH1_03570: amino acid ABC transporter permease [K09971]
CFNIH1_03575: ABC transporter ATP-binding protein [K09972; EC 7.4.2.1]
CFNIH1_20825: cystine transporter subunit [K02424]
CFNIH1_20815: amino acid ABC transporter permease [K10009]
CFNIH1_20810: amino acid ABC transporter ATP-binding protein [K10010; EC 7.4.2.1]
CFNIH1_04915: leucine ABC transporter substrate-binding protein [K01999]
CFNIH1_04925: leucine ABC transporter substrate-binding protein [K01999]
CFNIH1_04910: branched-chain amino acid transporter permease subunit LivH [K01997]
livM (CFNIH1_04905): leucine/isoleucine/valine transporter permease subunit [K01998]
livG (CFNIH1_04900): leucine/isoleucine/valine transporter ATP-binding subunit [K01995]
livF (CFNIH1_04895): leucine/isoleucine/valine transporter ATP-binding subunit [K01996]
CFNIH1_06325: membrane protein [K02073]
metQ (CFNIH1_10665): DL-methionine transporter substrate-binding subunit [K02073]
CFNIH1_12645: methionine ABC transporter ATPase [K02073]
CFNIH1_16895: methionine ABC transporter substrate-binding protein [K02073]
CFNIH1_10670: DL-methionine transporter permease subunit [K02072]
CFNIH1_12655: methionine ABC transporter permease [K02072]
CFNIH1_16890: methionine import system permease MetP [K02072]
metN (CFNIH1_10675): DL-methionine transporter ATP-binding subunit [K02071]
CFNIH1_12650: methionine ABC transporter ATP-binding protein [K02071]
CFNIH1_16885: methionine ABC transporter ATP-binding protein [K02071]
CFNIH1_17645: branched-chain amino acid ABC transporter substrate-binding protein [K11959]
CFNIH1_17650: urea ABC transporter permease [K11960]
CFNIH1_17655: amino acid ABC transporter permease [K11961]
CFNIH1_17660: urea ABC transporter ATP-binding protein [K11962]
CFNIH1_17665: urea ABC transporter ATP-binding protein [K11963]
CFNIH1_14940: peptide ABC transporter substrate-binding protein [K15580]
CFNIH1_18590: peptide ABC transporter substrate-binding protein [K15580]
CFNIH1_19360: peptide ABC transporter substrate-binding protein [K15580]
oppB (CFNIH1_19355): oligopeptide transporter permease [K15581]
CFNIH1_19350: peptide ABC transporter permease [K15582]
oppD (CFNIH1_19345): oligopeptide transporter ATP-binding component [K15583]
CFNIH1_19340: peptide ABC transporter ATP-binding protein [K10823]
CFNIH1_05315: peptide ABC transporter substrate-binding protein [K12368]
CFNIH1_18120: peptide ABC transporter substrate-binding protein [K12368]
CFNIH1_05310: peptide transporter [K12369]
CFNIH1_05305: peptide transporter [K12370]
dppD (CFNIH1_05300): peptide ABC transporter ATP-binding protein [K12371]
dppF (CFNIH1_05295): peptide ABC transporter ATP-binding protein [K12372]
CFNIH1_18755: peptide ABC transporter substrate-binding protein [K19226]
CFNIH1_18760: peptide ABC transporter permease [K19227]
CFNIH1_18765: peptide ABC transporter permease [K19228]
CFNIH1_18770: peptide ABC transporter ATP-binding protein [K19229]
CFNIH1_18775: peptide ABC transporter ATP-binding protein [K19230]
CFNIH1_14285: glutathione ABC transporter substrate-binding protein [K13889]
CFNIH1_14290: glutathione ABC transporter permease [K13890]
CFNIH1_14295: glutathione ABC transporter permease [K13891]
CFNIH1_14280: glutathione ABC transporter ATP-binding protein [K13892]
CFNIH1_22210: antibiotic ABC transporter substrate-binding protein [K13893]
CFNIH1_22215: microcin ABC transporter permease [K13894]
CFNIH1_22220: microcin ABC transporter permease [K13895]
CFNIH1_22225: microcin ABC transporter ATP-binding protein [K13896]
CFNIH1_13060: iron-enterobactin ABC transporter substrate-binding protein [K23185]
CFNIH1_13050: iron-enterobactin transporter membrane protein [K23186]
CFNIH1_13045: iron-enterobactin transporter permease [K23187]
CFNIH1_13040: iron-enterobactin transporter ATP-binding protein [K23188; EC 7.2.2.17, 7.2.2.-]
CFNIH1_10450: iron-hydroxamate transporter substrate-binding subunit [K23227]
CFNIH1_10455: iron ABC transporter [K23228]
CFNIH1_10445: iron-hydroxamate transporter ATP-binding subunit [K10829; EC 7.2.2.16]
CFNIH1_10480: vitamin B12-transporter protein BtuF [K06858]
CFNIH1_16650: vtamin B12-transporter permease [K06073]
CFNIH1_16660: vitamin B12-transporter ATPase [K06074; EC 7.6.2.8]
znuA (CFNIH1_20445): zinc ABC transporter substrate-binding protein [K09815]
znuB (CFNIH1_20455): high-affinity zinc transporter membrane component [K09816]
znuC (CFNIH1_20450): zinc ABC transporter ATPase [K09817; EC 7.2.2.20]
CFNIH1_00675: iron ABC transporter substrate-binding protein [K11604]
CFNIH1_00685: membrane protein [K11605]
CFNIH1_00690: iron ABC transporter permease [K11606]
CFNIH1_00680: manganese/iron transporter ATP-binding protein [K11607]
CFNIH1_21105: cobalamin biosynthesis protein CbiN [K02009]
CFNIH1_21110: cobalamin biosynthesis protein CbiM [K02007]
CFNIH1_21100: cobalamin biosynthesis protein CbiQ [K02008]
cbiO (CFNIH1_21095): cobalt transporter ATP-binding subunit [K02006]
CFNIH1_15675: outer membrane-specific lipoprotein transporter subunit LolC [K09808]
CFNIH1_15685: outer membrane-specific lipoprotein transporter subunit LolE [K09808]
lolD (CFNIH1_15680): lipoprotein ABC transporter ATP-binding protein [K09810; EC 7.6.2.-]
CFNIH1_15120: cell shape determination protein CcmD [K02196]
CFNIH1_22600: cytochrome C biogenesis protein CcmD [K02196]
CFNIH1_15115: heme ABC transporter permease [K02195]
CFNIH1_22605: heme ABC transporter permease [K02195]
CFNIH1_15110: heme ABC transporter permease [K02194]
CFNIH1_22610: heme ABC transporter permease [K02194]
CFNIH1_15105: cytochrome C biogenesis protein CcmA [K02193; EC 7.6.2.5]
CFNIH1_22615: cytochrome C biogenesis protein CcmA [K02193; EC 7.6.2.5]
CFNIH1_09080: lipopolysaccharide ABC transporter permease [K07091]
CFNIH1_09085: lipopolysaccharide ABC transporter permease [K11720]
CFNIH1_03255: sugar ABC transporter ATP-binding protein [K06861; EC 7.5.2.5]
ftsX (CFNIH1_04935): cell division protein FtsX [K09811]
CFNIH1_04940: cell division protein FtsE [K09812]
CFNIH1_14595: lipid transporter ATP-binding/permease [K11085; EC 7.5.2.6]
CFNIH1_12375: multidrug ABC transporter ATP-binding protein [K18889]
CFNIH1_12380: multidrug ABC transporter ATP-binding protein [K18890]
CFNIH1_23575: antibiotic ABC transporter ATP-binding protein [K12541]
CFNIH1_24510: ATP-binding protein [K12541]
CFNIH1_14470: amino acid ABC transporter permease [K16012]
CFNIH1_14475: amino acid ABC transporter permease [K16013]
CFNIH1_21665: macrolide transporter [K05685; EC 7.6.2.-]
CFNIH1_25730: ABC transporter [K18231]
CFNIH1_22680: multidrug transporter membrane component/ATP-binding component [K06159]
